Transport in Paenisporosarcina indica PN2
Subsystem of EMBL GEMs Paenisporosarcina indica PN2, a genome-scale metabolic model of Paenisporosarcina indica PN2. It holds 93 reactions and 86 genes.
The model file names no subsystems; reactions are grouped by the subsystem or pathway that their identifiers have in BiGG, VMH, KEGG or MetaCyc, so a group may be only a fragment of its pathway.

1. 2 Phosphoglycolate transport inout via proton symport (2PGLYCt6)
   H+ [extracellular space] + 2-Phosphoglycolate [extracellular space] <=> 2-Phosphoglycolate [cytosol] + H+ [cytosol]

2. 3  AMP transport inout via proton symport (3AMPt6)
   3'-AMP [extracellular space] + H+ [extracellular space] <=> H+ [cytosol] + 3'-AMP [cytosol]

3. 3  CMP transport in via proton symport (3CMPt6)
   3'-cmp [extracellular space] + H+ [extracellular space] <=> H+ [cytosol] + 3'-cmp [cytosol]

4. Guanosine 3  phsophate transport inout via proton symport (3GMPt6)
   3'-GMP [extracellular space] + H+ [extracellular space] <=> H+ [cytosol] + 3'-GMP [cytosol]

5. 3  UMP transport in via proton symport (3UMPt6)
   3'-UMP [extracellular space] + H+ [extracellular space] <=> H+ [cytosol] + 3'-UMP [cytosol]

6. L arabinitol transport via passive diffusion (ABTt_1)
   L Arabinitol [extracellular space] <=> L Arabinitol [cytosol]

7. Adenosine transport in via proton symport (ADNt2)
   Adenosine [extracellular space] + H+ [extracellular space] => Adenosine [cytosol] + H+ [cytosol]
   Genes: WP_075619617.1

8. Agmatine/putrescine antiporter (periplasm) (AGMPTRCtpp)
   Putrescine [cytosol] + Agmatine [periplasm] <=> Agmatine [cytosol] + Putrescine [periplasm]
   Genes: WP_075618780.1

9. L-arabinose transport via proton symport (ARBt2r)
   L-Arabinose [extracellular space] + H+ [extracellular space] <=> L-Arabinose [cytosol] + H+ [cytosol]
   Genes: WP_075618779.1

10. R R  butanediol transport (BTDt_RR)
   R R 2 3 Butanediol [cytosol] <=> R R 2 3 Butanediol [extracellular space]

11. Butanesulfonate transport via ABC system (BUTSabc)
   ATP [cytosol] + H2O [cytosol] + Butanesulfonate [extracellular space] => ADP [cytosol] + H+ [cytosol] + Phosphate [cytosol] + Butanesulfonate [cytosol]
   Genes: WP_075618631.1 and WP_075618632.1 and WP_084544061.1

12. Cadminum transport out via antiport (CD2t4)
   Cadmium [cytosol] + H+ [extracellular space] + Potassium [extracellular space] => H+ [cytosol] + Potassium [cytosol] + Cadmium [extracellular space]
   Genes: WP_075618680.1

13. Oligo-cellulose (6) transport via ABC system (CEL6abc)
   ATP [cytosol] + H2O [cytosol] + Cellulose (n=6 repeating units) [extracellular space] => ADP [cytosol] + H+ [cytosol] + Phosphate [cytosol] + Cellulose (n=6 repeating units) [cytosol]

14. Choline transport via ABC system (CHLabc)
   ATP [cytosol] + H2O [cytosol] + Choline [extracellular space] => ADP [cytosol] + Choline [cytosol] + H+ [cytosol] + Phosphate [cytosol]
   Genes: (WP_075617839.1 and WP_075619318.1) or (WP_075619317.1 and WP_075619318.1 and WP_075619319.1)

15. Choline sulfate transport in via ABC system (CHOLSabc_1)
   ATP [cytosol] + H2O [cytosol] + Choline sulfate [extracellular space] => ADP [cytosol] + H+ [cytosol] + Phosphate [cytosol] + Choline sulfate [cytosol]
   Genes: WP_075619317.1 and WP_075619318.1 and WP_075619319.1

16. Citrate transport in via Ni complex (CITt12)
   Citrate [extracellular space] + H+ [extracellular space] + Nickel [extracellular space] => Citrate [cytosol] + H+ [cytosol] + Nickel [cytosol]

17. Citrate transport in via Ca complex (CITt14)
   Calcium [extracellular space] + Citrate [extracellular space] + H+ [extracellular space] => Calcium [cytosol] + Citrate [cytosol] + H+ [cytosol]
   Genes: WP_075619463.1

18. Cytosine transport in via proton symport (CSNt2)
   Cytosine [extracellular space] + H+ [extracellular space] => Cytosine [cytosol] + H+ [cytosol]
   Genes: WP_075618305.1

19. Copper export via ATPase (Cut1), EC 3.6.3.4
   ATP [cytosol] + Cu2+ [cytosol] + H2O [cytosol] => ADP [cytosol] + H+ [cytosol] + Phosphate [cytosol] + Cu2+ [extracellular space]
   Genes: WP_075619859.1

20. Cytidine transport in via proton symport (CYTDt2)
   Cytidine [extracellular space] + H+ [extracellular space] => Cytidine [cytosol] + H+ [cytosol]
   Genes: WP_075619617.1

21. Diacetyl transport out via proton antiport (DACTt3)
   H+ [extracellular space] + Diacetyl [cytosol] => H+ [cytosol] + Diacetyl [extracellular space]

22. D-alanine transport via proton symport (DALAt2r)
   D-Alanine [extracellular space] + H+ [extracellular space] <=> D-Alanine [cytosol] + H+ [cytosol]
   Genes: WP_075618505.1 or WP_075620132.1

23. Dipeptide transport via ABC system  cgly (DIPEPabc15)
   ATP [cytosol] + H2O [cytosol] + Cys-Gly [extracellular space] => ADP [cytosol] + Cys-Gly [cytosol] + H+ [cytosol] + Phosphate [cytosol]
   Genes: WP_075619536.1 and WP_075619537.1 and WP_075619538.1 and WP_075619539.1

24. D-serine transport via proton symport (DSERt2)
   H+ [extracellular space] + D-Serine [extracellular space] <=> H+ [cytosol] + D-Serine [cytosol]
   Genes: WP_075618505.1

25. Ethanesulfonate transport via ABC system (ETHSabc)
   ATP [cytosol] + H2O [cytosol] + Ethanesulfonate [extracellular space] => ADP [cytosol] + H+ [cytosol] + Phosphate [cytosol] + Ethanesulfonate [cytosol]
   Genes: WP_075618631.1 and WP_075618632.1 and WP_084544061.1

26. Iron (II) transport via ABC system (FE2abc)
   ATP [cytosol] + H2O [cytosol] + Fe2+ [extracellular space] => ADP [cytosol] + Fe2+ [cytosol] + H+ [cytosol] + Phosphate [cytosol]
   Genes: WP_075619695.1

27. Iron  III  dicitrate transport via ABC system (FEDCabc)
   ATP [cytosol] + H2O [cytosol] + 2 Citrate [extracellular space] + Fe3+ [extracellular space] => ADP [cytosol] + 2 Citrate [cytosol] + Fe3+ [cytosol] + H+ [cytosol] + Phosphate [cytosol]
   Genes: WP_075619374.1 and WP_075619375.1 and WP_075619376.1

28. Fumarate reversible transport via symport (FUMt2r)
   Fumarate [extracellular space] + H+ [extracellular space] <=> Fumarate [cytosol] + H+ [cytosol]
   Genes: WP_075619086.1

29. D galactose transport in via proton symport (GALt2)
   D-Galactose [extracellular space] + H+ [extracellular space] => D-Galactose [cytosol] + H+ [cytosol]
   Genes: WP_075618779.1

30. Galactitol transport via PEP:Pyr PTS (GALTpts)
   Phosphoenolpyruvate [cytosol] + Galactitol [extracellular space] => Galactitol 1-phosphate [cytosol] + Pyruvate [cytosol]

31. D-galacturonate transport via proton symport, reversible (GALURt2r)
   D-Galacturonate [extracellular space] + H+ [extracellular space] <=> D-Galacturonate [cytosol] + H+ [cytosol]
   Genes: WP_075619078.1

32. Gamma butyrobetaine transport in via ABC system (GBBTNabc)
   ATP [cytosol] + H2O [cytosol] + Gamma-butyrobetaine [extracellular space] => ADP [cytosol] + Gamma-butyrobetaine [cytosol] + H+ [cytosol] + Phosphate [cytosol]
   Genes: WP_075619317.1 and WP_075619318.1 and WP_075619319.1

33. D gluconate transport via proton symport (GLCNt2ir)
   H+ [extracellular space] + D Gluconate [extracellular space] => H+ [cytosol] + D Gluconate [cytosol]
   Genes: WP_075618783.1

34. D-gluconate transport via proton symport, reversible (GLCNt2r)
   D-Gluconate [extracellular space] + H+ [extracellular space] <=> D-Gluconate [cytosol] + H+ [cytosol]
   Genes: WP_075618749.1

35. D-glucuronate transport via proton symport, reversible (GLCURt2r)
   D-Glucuronate [extracellular space] + H+ [extracellular space] <=> D-Glucuronate [cytosol] + H+ [cytosol]
   Genes: WP_075619078.1

36. L-glutamine transport via ABC system (GLNabc), EC 3.6.3.21
   ATP [cytosol] + H2O [cytosol] + L-Glutamine [extracellular space] => ADP [cytosol] + L-Glutamine [cytosol] + H+ [cytosol] + Phosphate [cytosol]
   Genes: (WP_075618706.1 and WP_075618707.1 and WP_075618708.1) or (WP_075619587.1 and WP_075619588.1 and WP_075619589.1) or (WP_075618506.1 and WP_075618507.1 and WP_075618508.1 and WP_075618509.1)

37. L-glutamate transport via ABC system (GLUabc), EC 3.6.3.21
   ATP [cytosol] + H2O [cytosol] + L-Glutamate [extracellular space] => ADP [cytosol] + L-Glutamate [cytosol] + H+ [cytosol] + Phosphate [cytosol]
   Genes: WP_075619073.1 and WP_075619587.1

38. Glucan transport via ATP transporter (GLUCAN2abc)
   ATP [cytosol] + H2O [cytosol] + Beta-1,3/1,4-glucan (Barley, n=6, Glc beta1->3,4 Glc) [extracellular space] => ADP [cytosol] + H+ [cytosol] + Phosphate [cytosol] + Beta-1,3/1,4-glucan (Barley, n=6, Glc beta1->3,4 Glc) [cytosol]

39. Glucan transport via ATP transporter (GLUCANabc)
   ATP [cytosol] + H2O [cytosol] + Beta-1,3/1,4-glucan (Barley, n=4, Glc beta1->3,4 Glc) [extracellular space] => ADP [cytosol] + H+ [cytosol] + Phosphate [cytosol] + Beta-1,3/1,4-glucan (Barley, n=4, Glc beta1->3,4 Glc) [cytosol]

40. Na+/glutamate symport (GLUt4)
   L-Glutamate [extracellular space] + Sodium [extracellular space] => L-Glutamate [cytosol] + Sodium [cytosol]
   Genes: WP_084544111.1

41. Glycine betaine transport via ABC system (GLYBabc)
   ATP [cytosol] + H2O [cytosol] + Glycine betaine [extracellular space] => ADP [cytosol] + Glycine betaine [cytosol] + H+ [cytosol] + Phosphate [cytosol]
   Genes: (WP_075617839.1 and WP_075619318.1) or (WP_075617807.1 and WP_075617808.1 and WP_075617809.1) or (WP_075619317.1 and WP_075619318.1 and WP_075619319.1)

42. Glycine betaine transport via proton symport, reversible (GLYBt2r)
   Glycine betaine [extracellular space] + H+ [extracellular space] <=> Glycine betaine [cytosol] + H+ [cytosol]
   Genes: WP_075619166.1

43. Hexanesulfonate transport via ABC system (HEXSabc)
   ATP [cytosol] + H2O [cytosol] + Hexanesulfonate [extracellular space] => ADP [cytosol] + H+ [cytosol] + Phosphate [cytosol] + Hexanesulfonate [cytosol]
   Genes: WP_075618631.1 and WP_075618632.1 and WP_084544061.1

44. L histidine reversible transport via proton symport (HISt2r)
   H+ [extracellular space] + L-Histidine [extracellular space] <=> H+ [cytosol] + L-Histidine [cytosol]
   Genes: WP_075618780.1

45. L isoleucine reversible transport via proton symport (ILEt2r)
   H+ [extracellular space] + L-Isoleucine [extracellular space] <=> H+ [cytosol] + L-Isoleucine [cytosol]
   Genes: WP_075618723.1

46. Isethionate transport via ABC system (ISTNTabc)
   ATP [cytosol] + H2O [cytosol] + Isethionate [extracellular space] => ADP [cytosol] + H+ [cytosol] + Phosphate [cytosol] + Isethionate [cytosol]
   Genes: WP_075618631.1 and WP_075618632.1 and WP_084544061.1

47. L leucine reversible transport via proton symport (LEUt2r)
   H+ [extracellular space] + L-Leucine [extracellular space] <=> H+ [cytosol] + L-Leucine [cytosol]
   Genes: WP_075618723.1

48. Laminoribiose transport via ABC-transporter (LMN2abc)
   ATP [cytosol] + H2O [cytosol] + Laminaribiose [extracellular space] => ADP [cytosol] + H+ [cytosol] + Phosphate [cytosol] + Laminaribiose [cytosol]

49. L lysine transport out via proton antiport reversible (LYSt3r)
   L-Lysine [cytosol] + H+ [extracellular space] => H+ [cytosol] + L-Lysine [extracellular space]
   Genes: WP_075618796.1

50. Malate HNa lactate antiporter (MALt10)
   L-Lactate [cytosol] + Sodium [cytosol] + 2 H+ [extracellular space] + L-Malate [extracellular space] => 2 H+ [cytosol] + L-Malate [cytosol] + L-Lactate [extracellular space] + Sodium [extracellular space]
   Genes: WP_084544105.1

51. L malate reversible transport via proton symport (MALt2r)
   H+ [extracellular space] + L-Malate [extracellular space] <=> H+ [cytosol] + L-Malate [cytosol]
   Genes: WP_075619086.1

52. Maltohexaose transport via ABC system (MALTHXabc)
   ATP [cytosol] + H2O [cytosol] + Maltohexaose [extracellular space] => ADP [cytosol] + H+ [cytosol] + Maltohexaose [cytosol] + Phosphate [cytosol]

53. L-methionine transport via ABC system (METabc)
   ATP [cytosol] + H2O [cytosol] + L-Methionine [extracellular space] => ADP [cytosol] + H+ [cytosol] + L-Methionine [cytosol] + Phosphate [cytosol]
   Genes: (WP_075617280.1 and WP_075617281.1 and WP_075617282.1) or (WP_075619769.1 and WP_075619770.1 and WP_075619945.1)

54. L methionine S oxide transport via ABC system (METSabc)
   ATP [cytosol] + H2O [cytosol] + L Methionine S oxide [extracellular space] => ADP [cytosol] + H+ [cytosol] + Phosphate [cytosol] + L Methionine S oxide [cytosol]
   Genes: WP_075619769.1 and WP_075619770.1 and WP_075619945.1

55. L methionine R oxide transport via ABC system (METSRabc)
   ATP [cytosol] + H2O [cytosol] + L methionine R oxide [extracellular space] => ADP [cytosol] + H+ [cytosol] + Phosphate [cytosol] + L methionine R oxide [cytosol]
   Genes: WP_075619769.1 and WP_075619770.1 and WP_075619945.1

56. Magnesium transport in/out via permease (no H+) (MGt5)
   Magnesium [extracellular space] => Magnesium [cytosol]
   Genes: WP_075617327.1 or WP_075620272.1

57. Manganese transport via ABC system (MNabc), EC 3.6.3.35
   ATP [cytosol] + H2O [cytosol] + Mn2+ [extracellular space] => ADP [cytosol] + H+ [cytosol] + Mn2+ [cytosol] + Phosphate [cytosol]
   Genes: WP_075620143.1 or (WP_075618099.1 and WP_075618100.1)

58. Methanesulfonate transport via ABC system (MSO3abc)
   ATP [cytosol] + H2O [cytosol] + Methanesulfonate [extracellular space] => ADP [cytosol] + H+ [cytosol] + Methanesulfonate [cytosol] + Phosphate [cytosol]
   Genes: WP_075618631.1 and WP_075618632.1 and WP_084544061.1

59. Ammonia ireversible transport (periplasm) (NH4tpp_1)
   H+ [periplasm] + Ammonium [periplasm] => H+ [cytosol] + Ammonium [cytosol]
   Genes: WP_075618953.1

60. Nitrate transport in via proton symport (NO3t2)
   H+ [extracellular space] + Nitrate [extracellular space] => H+ [cytosol] + Nitrate [cytosol]
   Genes: WP_075619737.1

61. O-antigen unit (O5) translocase (OAO5t3pp)
   H+ [periplasm] + Undecaprenyl diphosphate galactose-rhamnose-mannose-abequose-acetyl [cytosol] => H+ [cytosol] + Undecaprenyl diphosphate galactose-rhamnose-mannose-abequose-acetyl [periplasm]

62. O-antigen unit (O5) translocase (OAO5t3ex)
   Undecaprenyl diphosphate galactose-rhamnose-mannose-abequose-acetyl [periplasm] => Undecaprenyl diphosphate galactose-rhamnose-mannose-abequose-acetyl [extracellular space]

63. Ornithine transport in via proton symport (ORNt2)
   H+ [extracellular space] + L Ornithine [extracellular space] => H+ [cytosol] + L Ornithine [cytosol]
   Genes: WP_075619406.1

64. Pdima translocase (PDIMAT)
   Phthiocerol dimycocerosate A (Mtb) [cytosol] => Phthiocerol dimycocerosate A (Mtb) [extracellular space]

65. L phenylalanine reversible transport via proton symport (PHEt2r)
   H+ [extracellular space] + L-Phenylalanine [extracellular space] <=> H+ [cytosol] + L-Phenylalanine [cytosol]
   Genes: WP_075618780.1

66. Phosphate transport via ABC system (PIabc), EC 3.6.3.27
   ATP [cytosol] + H2O [cytosol] + Phosphate [extracellular space] => ADP [cytosol] + H+ [cytosol] + 2 Phosphate [cytosol]
   Genes: WP_075619244.1 or (WP_075618087.1 and WP_075618088.1 and WP_075618089.1 and WP_075618090.1) or (WP_075619170.1 and WP_075619171.1 and WP_075619244.1 and WP_075619245.1)

67. Phosphate transport in/out via three Na+ symporter (PIt7)
   3 Sodium [extracellular space] + Phosphate [extracellular space] => 3 Sodium [cytosol] + Phosphate [cytosol]
   Genes: WP_075618094.1

68. L-proline transport via ABC system (PROabc)
   ATP [cytosol] + H2O [cytosol] + L-Proline [extracellular space] => ADP [cytosol] + H+ [cytosol] + Phosphate [cytosol] + L-Proline [cytosol]
   Genes: WP_075617839.1 and WP_075619318.1

69. O Phospho L serine transport in via proton symport (PSER_Lt6)
   H+ [extracellular space] + O-Phospho-L-serine [extracellular space] <=> H+ [cytosol] + O-Phospho-L-serine [cytosol]

70. Raffinose transport in via proton symport (RAFFINt2)
   H+ [extracellular space] + Raffinose [extracellular space] => H+ [cytosol] + Raffinose [cytosol]

71. Riboflavin transport in via proton symport (RIBFLVt2)
   H+ [extracellular space] + Riboflavin [extracellular space] => H+ [cytosol] + Riboflavin [cytosol]
   Genes: WP_075617650.1

72. L serine reversible transport via proton symport (SERt2r)
   H+ [extracellular space] + L-Serine [extracellular space] <=> H+ [cytosol] + L-Serine [cytosol]
   Genes: WP_075618505.1

73. Sulfate transport in via proton symport (SO4t2)
   H+ [extracellular space] + Sulfate [extracellular space] => H+ [cytosol] + Sulfate [cytosol]
   Genes: WP_075619294.1 or WP_084544128.1

74. Spermidine transport via ABC system (SPMDabc), EC 3.6.3.31
   ATP [cytosol] + H2O [cytosol] + Spermidine [extracellular space] => ADP [cytosol] + H+ [cytosol] + Phosphate [cytosol] + Spermidine [cytosol]
   Genes: WP_075617397.1 and WP_075617398.1 and WP_075617399.1 and WP_075617400.1

75. Sulfur diffusion (St)
   Sulfur [extracellular space] <=> Sulfur [cytosol]
   Genes: none (spontaneous)

76. Sucrose transport via PEP:Pyr PTS (SUCpts)
   Phosphoenolpyruvate [cytosol] + Sucrose [extracellular space] => Pyruvate [cytosol] + Sucrose 6-phosphate [cytosol]

77. Sulfoacetate transport via ABC system (SULAabc)
   ATP [cytosol] + H2O [cytosol] + Sulfoacetate [extracellular space] => ADP [cytosol] + H+ [cytosol] + Phosphate [cytosol] + Sulfoacetate [cytosol]
   Genes: WP_075618631.1 and WP_075618632.1 and WP_084544061.1

78. Taurine transport via ABC system (TAURabc), EC 3.6.3.36
   ATP [cytosol] + H2O [cytosol] + Taurine [extracellular space] => ADP [cytosol] + H+ [cytosol] + Phosphate [cytosol] + Taurine [cytosol]
   Genes: WP_075618631.1 and WP_075618632.1 and WP_084544061.1

79. Thymidine transport in via proton symport (THMDt2)
   H+ [extracellular space] + Thymidine [extracellular space] => H+ [cytosol] + Thymidine [cytosol]
   Genes: WP_075619617.1

80. Thymine transport inout via proton symport (THMt6)
   H+ [extracellular space] + Thymine [extracellular space] <=> H+ [cytosol] + Thymine [cytosol]

81. L tryptophan reversible transport via proton symport (TRPt2r)
   H+ [extracellular space] + L-Tryptophan [extracellular space] <=> H+ [cytosol] + L-Tryptophan [cytosol]
   Genes: WP_075618780.1 or WP_075619899.1

82. L tyrosine reversible transport via proton symport (TYRt2r)
   H+ [extracellular space] + L-Tyrosine [extracellular space] <=> H+ [cytosol] + L-Tyrosine [cytosol]
   Genes: WP_075618780.1

83. Uracil transport in via proton symport (URAt2)
   H+ [extracellular space] + Uracil [extracellular space] => H+ [cytosol] + Uracil [cytosol]
   Genes: WP_075618206.1

84. Urate permease (URATEt_1)
   H+ [extracellular space] + Urate [extracellular space] <=> H+ [cytosol] + Urate [cytosol]
   Genes: WP_075617735.1 or WP_075619069.1

85. L valine reversible transport via proton symport (VALt2r)
   H+ [extracellular space] + L-Valine [extracellular space] <=> H+ [cytosol] + L-Valine [cytosol]
   Genes: WP_075618723.1

86. Xanthine transport in via proton symport (XANt2)
   H+ [extracellular space] + Xanthine [extracellular space] => H+ [cytosol] + Xanthine [cytosol]
   Genes: WP_075617735.1 or WP_075619069.1

87. Xylotriose ABC transport (XYL3abc)
   ATP [cytosol] + H2O [cytosol] + Xylotriose [extracellular space] => ADP [cytosol] + H+ [cytosol] + Phosphate [cytosol] + Xylotriose [cytosol]

88. Xylobiose ABC transport (XYLBabc)
   ATP [cytosol] + H2O [cytosol] + Xylobiose [extracellular space] => ADP [cytosol] + H+ [cytosol] + Phosphate [cytosol] + Xylobiose [cytosol]

89. D-xylose transport in via proton symport (XYLt2)
   H+ [extracellular space] + D-Xylose [extracellular space] => H+ [cytosol] + D-Xylose [cytosol]
   Genes: WP_075618779.1

90. Cobalt transport via ABC system (COabc)
   ATP [cytosol] + H2O [cytosol] + Co2+ [extracellular space] => ADP [cytosol] + Co2+ [cytosol] + H+ [cytosol] + Phosphate [cytosol]
   Genes: (WP_075620293.1 and WP_075620312.1) or (WP_075620169.1 and WP_075620170.1 and WP_075620171.1)

91. Cobalt (Co+2) transport via diffusion (extracellular to cytoplasm) (COBALTt5)
   Co2+ [cytosol] <=> Co2+ [extracellular space]

92. Zinc transport out via antiport (ZN2t4)
   Zinc [cytosol] + H+ [extracellular space] + Potassium [extracellular space] => H+ [cytosol] + Potassium [cytosol] + Zinc [extracellular space]
   Genes: WP_075618680.1

93. Zinc transport via ABC system (ZNabc), EC 3.6.3.5
   ATP [cytosol] + H2O [cytosol] + Zinc [extracellular space] => ADP [cytosol] + H+ [cytosol] + Phosphate [cytosol] + Zinc [cytosol]
   Genes: WP_075620143.1 or (WP_075618099.1 and WP_075618100.1)